Hexose metabolism in Chromohalobacter beijerinckii

Class: Carbohydrate metabolism. Proteins placed by automatic annotation (unreviewed entries).

Member: aldose 1-epimerase (EC 5.1.3.3). Genes: BTW10_17095 (A0A1Q8T8H0)
  alpha-D-glucose = beta-D-glucose [RHEA:10264]
